Pentose phosphate pathway in Timonella senegalensis JC301
Subsystem of AGORA2 Timonella senegalensis JC301, a genome-scale metabolic model of Timonella senegalensis JC301, version 2.01. It holds 22 reactions and 18 genes.

reaction | equation | compartment | EC | gene rule | PMID
Deoxyribokinase | ATP + 2-deoxy-D-ribose -> 2-deoxy-D-ribose 5-phosphate(2-) + ADP + H+ | cytosol | 2.7.1.15 | HGSM_RS03925 or HGSM_RS07565 | -
2-Deoxy-D-ribose-5-phosphate acetaldehyde-lyase | 2-deoxy-D-ribose 5-phosphate(2-) <-> Acetaldehyde + Glyceraldehyde 3-phosphate | cytosol | 4.1.2.4 | HGSM_RS08480 | -
2-dehydro-3-deoxy-D-gluconate-6-phosphate | 2-Dehydro-3-deoxy-D-gluconate 6-phosphate <-> Glyceraldehyde 3-phosphate + Pyruvate | cytosol | 4.1.2.14 | HGSM_RS10675 and HGSM_RS10675 | -
Transaldolase | Glyceraldehyde 3-phosphate + Sedoheptulose 7-phosphate <-> D-Erythrose 4-phosphate + D-Fructose 6-phosphate | cytosol | 2.2.1.2 | HGSM_RS05750 | -
Sedoheptulose 1,7-bisphosphate D-glyceraldehyde-3-phosphate-lyase | Sedoheptulose 1,7-bisphosphate <-> Dihydroxyacetone phosphate + D-Erythrose 4-phosphate | cytosol | 4.1.2.13 | HGSM_RS04455 | -
Transketolase | D-Erythrose 4-phosphate + D-xylulose 5-phosphate(2-) <-> D-Fructose 6-phosphate + Glyceraldehyde 3-phosphate | cytosol | 2.2.1.1 | HGSM_RS07070 | -
Transketolase | alpha-D-Ribose 5-phosphate + D-xylulose 5-phosphate(2-) <-> Glyceraldehyde 3-phosphate + Sedoheptulose 7-phosphate | cytosol | 2.2.1.1 | HGSM_RS07070 | -
ATPSedoheptulose 7-phosphate 1-phosphotransferase | ATP + Sedoheptulose 7-phosphate -> ADP + H+ + Sedoheptulose 1,7-bisphosphate | cytosol | 2.7.1.11 | HGSM_RS06880 | -
beta-D-Glucose-6-phosphateNADP+ 1-oxoreductase | beta-D-glucose 6-phosphate + NADP+ <-> 6-phospho-D-glucono-1,5-lactone + H+ + NADPH | cytosol | 1.1.1.49 | HGSM_RS07065 | -
6-Phosphogluconolactonase | 6-phospho-D-glucono-1,5-lactone + H2O -> 6-Phospho-D-gluconate + H+ | cytosol | 3.1.1.31 | HGSM_RS07055 | -
Phosphogluconate Dehydrogenase | 6-Phospho-D-gluconate + NADP+ -> CO2 + NADPH + D-ribulose 5-phosphate(2-) | cytosol | 1.1.1.351, 1.1.1.44 | HGSM_RS11815 | -
Ribulose 5-Phosphate 3-Epimerase | D-ribulose 5-phosphate(2-) <-> D-xylulose 5-phosphate(2-) | cytosol | 5.1.3.1 | HGSM_RS07320 | -
D-Xylulose 5-phosphate D-glyceraldehyde-3-phosphate-lyase | phosphate + D-xylulose 5-phosphate(2-) -> Acetyl phosphate + Glyceraldehyde 3-phosphate + H2O | cytosol | 4.1.2.22 | HGSM_RS05240 | -
Ribose-5-Phosphate Isomerase | alpha-D-Ribose 5-phosphate <-> D-ribulose 5-phosphate(2-) | cytosol | 5.3.1.6 | HGSM_RS09675 | -
phosphogluconate dehydrogenase, NAD-dependent | 6-Phospho-D-gluconate + NAD+ -> CO2 + NADH + D-ribulose 5-phosphate(2-) | cytosol | - | HGSM_RS11815 | -
glucose 6-phosphate dehydrogenase | D-Glucose 6-phosphate + NADP+ -> 6-phospho-D-glucono-1,5-lactone + H+ + NADPH | cytosol | - | HGSM_RS07065 | -
gluconokinase | ATP + D-gluconate -> 6-Phospho-D-gluconate + ADP + H+ | cytosol | 2.7.1.12 | HGSM_RS13335 | -
Ribokinase | ATP + D-ribose -> ADP + H+ + alpha-D-Ribose 5-phosphate | cytosol | 2.7.1.15 | HGSM_RS03925 or HGSM_RS07565 | -
Phosphoribosylpyrophosphate Synthetase | ATP + alpha-D-Ribose 5-phosphate <-> AMP + H+ + 5-Phospho-alpha-D-ribose 1-diphosphate | cytosol | 2.7.6.1 | HGSM_RS11865 | -
D-Ribulokinase | ATP + D-ribulose -> ADP + H+ + D-ribulose 5-phosphate(2-) | cytosol | 2.7.1.47 | HGSM_RS00980 | -
L-ribulokinase (L-ribulose) | ATP + L-Ribulose -> ADP + H+ + L-Ribulose 5-phosphate | cytosol | 2.7.1.16 | HGSM_RS00980 | -
Xylulokinase | ATP + D-xylulose -> ADP + H+ + D-xylulose 5-phosphate(2-) | cytosol | 2.7.1.17 | HGSM_RS01070 | -

Genes: HGSM_RS03925, HGSM_RS07565, HGSM_RS08480, HGSM_RS10675, HGSM_RS04455, HGSM_RS07065, HGSM_RS11815, HGSM_RS13335, HGSM_RS06880, HGSM_RS07055, HGSM_RS11865, HGSM_RS00980, HGSM_RS07320, HGSM_RS09675, HGSM_RS05750, HGSM_RS07070, HGSM_RS05240, HGSM_RS01070